Pathway: Histidine metabolism - Seriola lalandi dorsalis (Yellowtail amberjack)
KEGG pathway slal00340
Organism: Seriola lalandi dorsalis (Yellowtail amberjack) (Eukaryotes > Animals > Fishes > other Teleostei)
The steps and any description are KEGG's general ones. This genome's genes are matched to them by orthology.
Class: Metabolism > Amino acid metabolism

Histidine degradation, histidine => N-formiminoglutamate => glutamate (module M00045, complete in this genome):
(1) L-Histidine => Urocanate. L-Histidine <=> Urocanate + Ammonia (R01168, EC 4.3.1.3). Catalysed by histidine ammonia-lyase: hal (111670879).
(2) Urocanate => 4-Imidazolone-5-propanoate. 4-Imidazolone-5-propanoate <=> Urocanate + H2O (R02914, EC 4.2.1.49). Catalysed by urocanate hydratase: uroc1 (111667823).
(3) 4-Imidazolone-5-propanoate => N-Formimino-L-glutamate. 4-Imidazolone-5-propanoate + H2O <=> N-Formimino-L-glutamate (R02288, EC 3.5.2.7). Catalysed by imidazolonepropionase: amdhd1 (111664696).
(4) N-Formimino-L-glutamate => N-Formyl-L-glutamate. Reaction R02286. No gene is listed for this step.
(5) N-Formyl-L-glutamate => L-Glutamate. Reaction R00525. No gene is listed for this step.
* Alternative to steps 4-5: N-Formimino-L-glutamate <=> L-Glutamate. 5-Formiminotetrahydrofolate + L-Glutamate <=> Tetrahydrofolate + N-Formimino-L-glutamate (R02287, EC 2.1.2.5). Catalysed by glutamate formiminotransferase / formiminotetrahydrofolate cyclodeaminase: ftcd (111646856).

Further reactions:
* Imidazole-4-acetaldehyde => Imidazole-4-acetate. Imidazole-4-acetaldehyde + NAD+ + H2O <=> Imidazole-4-acetate + NADH + H+ (R04065, EC 1.2.1.3). Catalysed by aldehyde dehydrogenase (NAD+): aldh3a2b (111647480), aldh16a1 (111662488), aldh2 (111664168), 111665465, 111665468; aldehyde dehydrogenase family 9 member A1: aldh9a1a.1 (111662617), aldh9a1b (111670534); aldehyde dehydrogenase family 7 member A1: aldh7a1 (111650170).
* N-Formyl-L-aspartate => L-Aspartate. N-Formyl-L-aspartate + H2O <=> Formate + L-Aspartate (R00526, EC 3.5.1.15). Catalysed by aspartoacylase: aspa (111663882).
* Carnosine => L-Histidine. Carnosine + H2O <=> beta-Alanine + L-Histidine (R01166, EC 3.4.13.18). Catalysed by cytosolic nonspecific dipeptidase: cndp2 (111657615).
* L-Histidine => Histamine. L-Histidine <=> Histamine + CO2 (R01167, EC 4.1.1.22). Catalysed by histidine decarboxylase: hdc (111656878).
* Histamine => Imidazole-4-acetaldehyde. Histamine + Oxygen + H2O <=> Imidazole-4-acetaldehyde + Ammonia + Hydrogen peroxide (R02150, EC 1.4.3.22). Catalysed by diamine oxidase: aoc1 (111657042).
* Histamine => N-Methylhistamine. S-Adenosyl-L-methionine + Histamine <=> S-Adenosyl-L-homocysteine + N-Methylhistamine (R02155, EC 2.1.1.8). Catalysed by histamine N-methyltransferase: 111668738, 111668746.
* N-Methylhistamine => Methylimidazole acetaldehyde. N-Methylhistamine + H2O + Oxygen <=> Methylimidazole acetaldehyde + Ammonia + Hydrogen peroxide (R04674, EC 1.4.3.22, 1.4.3.4). Catalysed by monoamine oxidase: maoa (111644575), 111649766; diamine oxidase: aoc1.
* Methylimidazole acetaldehyde => Methylimidazoleacetic acid. Methylimidazole acetaldehyde + NAD+ + H2O <=> Methylimidazoleacetic acid + NADH + H+ (R04996, EC 1.2.1.5). Catalysed by aldehyde dehydrogenase (NAD(P)+): aldh3b4 (111660291), aldh3b1 (111669753).
* Carnosine => beta-Alanyl-N(pi)-methyl-L-histidine. S-Adenosyl-L-methionine + Carnosine <=> S-Adenosyl-L-homocysteine + beta-Alanyl-N(pi)-methyl-L-histidine (R02144, EC 2.1.1.22). Catalysed by carnosine N-methyltransferase: carnmt1 (111644997).

Modules complete in this genome:
* Histidine degradation, histidine => N-formiminoglutamate => glutamate (M00045)
